Alternate Carbon Metabolism in Rickettsia canadensis str McKiel
Subsystem of EMBL GEMs Rickettsia canadensis str McKiel, a genome-scale metabolic model of Rickettsia canadensis str McKiel. It holds 19 reactions and 8 genes.
The model file names no subsystems; reactions are grouped by the subsystem or pathway that their identifiers have in BiGG, VMH, KEGG or MetaCyc, so a group may be only a fragment of its pathway.

1. Arabinose-5-phosphate isomerase (A5PISO), EC 5.3.1.13
   D-Ribulose 5-phosphate <-> D-Arabinose 5-phosphate  (cytosol)
   Genes: WP_012148723.1

2. N-acetylmuramate 6-phosphate hydrolase (ACM6PH), EC 4.2.1.126
   N-acetylmuramate 6-phosphate + H2O -> N-Acetyl-D-glucosamine 6-phosphate + D-Lactate  (cytosol)

3. N-acetylglucosamine-6-phosphate deacetylase (AGDC), EC 3.5.1.25
   N-Acetyl-D-glucosamine 6-phosphate + H2O -> Acetate + D-Glucosamine 6-phosphate  (cytosol)

4. N-acetylmannosamine 6-phosphate epimerase (AMANAPEr), EC 5.1.3.9
   N-Acetyl-D-mannosamine 6-phosphate <-> N-Acetyl-D-glucosamine 6-phosphate  (cytosol)

5. N-Acetylneuraminate lyase (ACNML), EC 4.1.3.3
   N-Acetylneuraminate -> N-Acetyl-D-mannosamine + Pyruvate  (cytosol)

6. N-acetyl-D-mannosamine kinase (AMANK), EC 2.7.1.60
   N-Acetyl-D-mannosamine + ATP -> N-Acetyl-D-mannosamine 6-phosphate + ADP + H+  (cytosol)

7. L-fucose isomerase (ARABDI), EC 5.3.1.3
   D Arabinose <-> D-Ribulose  (cytosol)
   Genes: WP_041405248.1

8. 3,5-cyclic-nucleotide phosphodiesterase (CDGUNPD)
   H2O + Cyclic diguanosine monophosphate -> H+ + 5-Phosphoguanylyl(3->5)guanosine  (cytosol)
   Genes: WP_012148222.1 or WP_012148427.1 or WP_012148775.1

9. Glycerol-3-phosphate dehydrogenase (NADP) (G3PD2), EC 1.1.1.94
   Glycerol 3-phosphate + NADP+ <-> Dihydroxyacetone phosphate + H+ + NADPH  (cytosol)

10. Glycolate oxidase (GLYCTO4)
   2-Demethylmenaquinone 8 + Glycolate -> 2-Demethylmenaquinol 8 + Glyoxylate  (cytosol)

11. 2-methylcitrate dehydratase (MCITD), EC 4.2.1.79
   2-Methylcitrate -> Cis-2-Methylaconitate + H2O  (cytosol)

12. 2-methylisocitrate dehydratase (MICITDr), EC 4.2.1.99
   Cis-2-Methylaconitate + H2O <-> Methylisocitrate  (cytosol)
   Genes: WP_012149130.1

13. Methylmalonyl-CoA decarboxylase (MMCD), EC 4.1.1.9
   H+ + (S)-Methylmalonyl-CoA -> CO2 + Propanoyl-CoA  (cytosol)

14. Phosphomannomutase (PMANM), EC 5.4.2.8
   D-Mannose 1-phosphate <-> D-Mannose 6-phosphate  (cytosol)
   Genes: WP_012148727.1

15. Phosphopentomutase (PPM), EC 5.4.2, 5.4.2.2, 5.4.2.7
   Alpha-D-Ribose 1-phosphate <-> Alpha-D-Ribose 5-phosphate  (cytosol)

16. Ribose 1-phosphokinase (R1PK)
   ATP + Alpha-D-Ribose 1-phosphate -> ADP + H+ + D-Ribose 1,5-bisphosphate  (cytosol)

17. Ribose-1,5-bisphosphokinase (R15BPK), EC 2.7.4.23
   ATP + D-Ribose 1,5-bisphosphate -> ADP + 5-Phospho-alpha-D-ribose 1-diphosphate  (cytosol)

18. UDPglucose 4-epimerase (UDPG4E), EC 5.1.3.2
   UDPglucose <-> UDPgalactose  (cytosol)
   Genes: WP_012148887.1

19. 3-methyl-2-oxobutanoate dehydrogenase (ferredoxin) (VOR2b)
   3-Methyl-2-oxobutanoate + CoA + Ferredoxin (oxidized form 4:2) <-> CO2 + H+ + Isobutyryl-CoA + Ferredoxin (reduced form 4:2)  (cytosol)